One subsystem of EMBL GEMs Runella slithyformis DSM 19594, a genome-scale metabolic model of Runella slithyformis DSM 19594: 58 reactions and 33 genes.
The model file names no subsystems; reactions are grouped by the subsystem or pathway that their identifiers have in BiGG, VMH, KEGG or MetaCyc, so a group may be only a fragment of its pathway.

1. 2 Phosphoglycolate transport inout via proton symport
   H+ [extracellular space] + 2-Phosphoglycolate [extracellular space] ⇌ 2-Phosphoglycolate [cytosol] + H+ [cytosol]

2. L arabinitol transport via passive diffusion
   L Arabinitol [extracellular space] ⇌ L Arabinitol [cytosol]

3. Agmatine/putrescine antiporter (periplasm)
   Putrescine [cytosol] + Agmatine [periplasm] ⇌ Agmatine [cytosol] + Putrescine [periplasm]
   Genes: WP_013926743.1

4. L-arabinose transport via proton symport
   L-Arabinose [extracellular space] + H+ [extracellular space] ⇌ L-Arabinose [cytosol] + H+ [cytosol]
   Genes: WP_013926938.1

5. Cadmium transport out via ABC system, EC 3.6.3.46
   ATP [cytosol] + Cadmium [cytosol] + H2O [cytosol] → ADP [cytosol] + H+ [cytosol] + Phosphate [cytosol] + Cadmium [extracellular space]
   Genes: WP_013931242.1

6. Citrate transport in via Mg complex
   Citrate [extracellular space] + H+ [extracellular space] + Magnesium [extracellular space] → Citrate [cytosol] + H+ [cytosol] + Magnesium [cytosol]
   Genes: WP_013926260.1

7. Citrate transport in via Mn complex
   Citrate [extracellular space] + H+ [extracellular space] + Mn2+ [extracellular space] → Citrate [cytosol] + H+ [cytosol] + Mn2+ [cytosol]
   Genes: WP_013926260.1

8. Citrate transport in via Ni complex
   Citrate [extracellular space] + H+ [extracellular space] + Nickel [extracellular space] → Citrate [cytosol] + H+ [cytosol] + Nickel [cytosol]
   Genes: WP_013926260.1

9. Citrate transport in via Ca complex
   Calcium [extracellular space] + Citrate [extracellular space] + H+ [extracellular space] → Calcium [cytosol] + Citrate [cytosol] + H+ [cytosol]
   Genes: WP_013926260.1

10. Citrate transport in via Zn complex
   Citrate [extracellular space] + H+ [extracellular space] + Zinc [extracellular space] → Citrate [cytosol] + H+ [cytosol] + Zinc [cytosol]
   Genes: WP_013926260.1

11. Diacetyl transport out via proton antiport
   H+ [extracellular space] + Diacetyl [cytosol] → H+ [cytosol] + Diacetyl [extracellular space]

12. D-alanine transport via proton symport
   D-Alanine [extracellular space] + H+ [extracellular space] ⇌ D-Alanine [cytosol] + H+ [cytosol]
   Genes: WP_013929712.1

13. Dextrin transport in via proton symport
   H+ [extracellular space] + Dextrin [extracellular space] → H+ [cytosol] + Dextrin [cytosol]

14. D-serine transport via proton symport
   H+ [extracellular space] + D-Serine [extracellular space] ⇌ H+ [cytosol] + D-Serine [cytosol]

15. Ethanolamine transport inout via proton symport
   Ethanolamine [extracellular space] + H+ [extracellular space] → Ethanolamine [cytosol] + H+ [cytosol]
   Genes: WP_013929406.1

16. Iron (II) transport via ABC system
   ATP [cytosol] + H2O [cytosol] + Fe2+ [extracellular space] → ADP [cytosol] + Fe2+ [cytosol] + H+ [cytosol] + Phosphate [cytosol]
   Genes: WP_013929241.1 or (WP_013929240.1 and WP_013929241.1)

17. Iron  III  dicitrate transport via ABC system
   ATP [cytosol] + H2O [cytosol] + 2 Citrate [extracellular space] + Fe3+ [extracellular space] → ADP [cytosol] + 2 Citrate [cytosol] + Fe3+ [cytosol] + H+ [cytosol] + Phosphate [cytosol]
   Genes: WP_013925879.1

18. Fumarate reversible transport via symport
   Fumarate [extracellular space] + H+ [extracellular space] ⇌ Fumarate [cytosol] + H+ [cytosol]
   Genes: WP_013926741.1

19. Galactarate transport in via proton symport
   H+ [extracellular space] + D Galactarate [extracellular space] → H+ [cytosol] + D Galactarate [cytosol]

20. D galactose transport in via proton symport
   D-Galactose [extracellular space] + H+ [extracellular space] → D-Galactose [cytosol] + H+ [cytosol]
   Genes: WP_013926938.1 or WP_013928333.1

21. Galactitol transport via PEP:Pyr PTS
   Phosphoenolpyruvate [cytosol] + Galactitol [extracellular space] → Galactitol 1-phosphate [cytosol] + Pyruvate [cytosol]

22. D-galacturonate transport via proton symport, reversible
   D-Galacturonate [extracellular space] + H+ [extracellular space] ⇌ D-Galacturonate [cytosol] + H+ [cytosol]
   Genes: WP_013926240.1 or WP_013930610.1 or WP_013931078.1

23. D gluconate transport via proton symport
   H+ [extracellular space] + D Gluconate [extracellular space] → H+ [cytosol] + D Gluconate [cytosol]

24. D-gluconate transport via proton symport, reversible
   D-Gluconate [extracellular space] + H+ [extracellular space] ⇌ D-Gluconate [cytosol] + H+ [cytosol]
   Genes: WP_013926620.1 or WP_013926945.1 or WP_013929588.1

25. D-glucuronate transport via proton symport, reversible
   D-Glucuronate [extracellular space] + H+ [extracellular space] ⇌ D-Glucuronate [cytosol] + H+ [cytosol]
   Genes: WP_013926240.1 or WP_013930610.1 or WP_013931078.1

26. Glucan transport via ATP transporter
   ATP [cytosol] + H2O [cytosol] + Beta-1,3/1,4-glucan (Barley, n=6, Glc beta1->3,4 Glc) [extracellular space] → ADP [cytosol] + H+ [cytosol] + Phosphate [cytosol] + Beta-1,3/1,4-glucan (Barley, n=6, Glc beta1->3,4 Glc) [cytosol]

27. Glucan transport via ATP transporter
   ATP [cytosol] + H2O [cytosol] + Beta-1,3/1,4-glucan (Barley, n=4, Glc beta1->3,4 Glc) [extracellular space] → ADP [cytosol] + H+ [cytosol] + Phosphate [cytosol] + Beta-1,3/1,4-glucan (Barley, n=4, Glc beta1->3,4 Glc) [cytosol]

28. L glutamate transport via proton symport  reversible
   L-Glutamate [extracellular space] + H+ [extracellular space] ⇌ L-Glutamate [cytosol] + H+ [cytosol]
   Genes: WP_013926583.1

29. Na+/glutamate symport
   L-Glutamate [extracellular space] + Sodium [extracellular space] → L-Glutamate [cytosol] + Sodium [cytosol]
   Genes: WP_013926583.1

30. Glycine betaine transport via proton symport, reversible
   Glycine betaine [extracellular space] + H+ [extracellular space] ⇌ Glycine betaine [cytosol] + H+ [cytosol]

31. Glycerol-3-phosphate : phosphate antiporter
   Phosphate [cytosol] + Glycerol 3-phosphate [extracellular space] → Glycerol 3-phosphate [cytosol] + Phosphate [extracellular space]
   Genes: WP_013930429.1

32. Glycerol transport via uniport (facilitated diffusion)
   Glycerol [extracellular space] → Glycerol [cytosol]
   Genes: WP_013931050.1

33. Hexadecanoate transport via proton symport
   H+ [periplasm] + Hexadecanoate (n-C16:0) [periplasm] → H+ [cytosol] + Hexadecanoate (n-C16:0) [cytosol]
   Genes: WP_013930158.1

34. Isocitrate transport in via Mg complex
   H+ [extracellular space] + Magnesium [extracellular space] + Isocitrate [extracellular space] → H+ [cytosol] + Isocitrate [cytosol] + Magnesium [cytosol]
   Genes: WP_013926260.1

35. Indoleacetaldehyde transport  extracellular
   Indole 3 acetaldehyde [cytosol] ⇌ Indole 3 acetaldehyde [extracellular space]

36. Inositol transport in via proton symport
   H+ [extracellular space] + Myo-Inositol [extracellular space] ⇌ H+ [cytosol] + Myo-Inositol [cytosol]

37. Potassium transport via uniport (facilitated diffusion)
   Potassium [extracellular space] → Potassium [cytosol]
   Genes: WP_013927878.1

38. L lysine transport out via proton antiport reversible
   L-Lysine [cytosol] + H+ [extracellular space] → H+ [cytosol] + L-Lysine [extracellular space]
   Genes: WP_013928860.1

39. L malate reversible transport via proton symport
   H+ [extracellular space] + L-Malate [extracellular space] ⇌ H+ [cytosol] + L-Malate [cytosol]
   Genes: WP_013926741.1

40. Malate transport via diffusion (periplasm to cytosol)
   H+ [periplasm] + L-Malate [periplasm] ⇌ H+ [cytosol] + L-Malate [cytosol]

41. MALTHPabc
   ATP [cytosol] + H2O [cytosol] + Maltoheptaose [extracellular space] → ADP [cytosol] + H+ [cytosol] + Maltoheptaose [cytosol] + Phosphate [cytosol]

42. Mannotetraose transport via ABC transporter
   ATP [cytosol] + H2O [cytosol] + Mannotetraose [extracellular space] → ADP [cytosol] + H+ [cytosol] + Phosphate [cytosol] + Mannotetraose [cytosol]

43. Magnesium transport in/out via permease (no H+)
   Magnesium [extracellular space] → Magnesium [cytosol]
   Genes: WP_013929346.1 or WP_013930677.1

44. Manganese transport in via proton symport
   H+ [extracellular space] + Mn2+ [extracellular space] → H+ [cytosol] + Mn2+ [cytosol]
   Genes: WP_013927203.1

45. Sodium proton antiporter (H:NA is 2)
   Sodium [cytosol] + 2 H+ [extracellular space] → 2 H+ [cytosol] + Sodium [extracellular space]
   Genes: WP_013930042.1

46. Nitrate transport in via nitrite antiport
   Nitrite [cytosol] + Nitrate [extracellular space] → Nitrate [cytosol] + Nitrite [extracellular space]

47. Inorganic diphosphatase (sodium translocation)
   H2O [cytosol] + Sodium [cytosol] + Diphosphate [cytosol] → H+ [cytosol] + 2 Phosphate [cytosol] + Sodium [extracellular space]
   Genes: WP_013928790.1

48. Sulfate transport in via proton symport
   H+ [extracellular space] + Sulfate [extracellular space] → H+ [cytosol] + Sulfate [cytosol]
   Genes: WP_013928709.1

49. Sulfur diffusion
   Sulfur [extracellular space] ⇌ Sulfur [cytosol]
   Genes: none (spontaneous)

50. Thymine transport inout via proton symport
   H+ [extracellular space] + Thymine [extracellular space] ⇌ H+ [cytosol] + Thymine [cytosol]

51. Oligo-xylan ABC transport
   ATP [cytosol] + H2O [cytosol] + Xylan (4 backbone units, 1 glcur side chain) [extracellular space] → ADP [cytosol] + H+ [cytosol] + Phosphate [cytosol] + Xylan (4 backbone units, 1 glcur side chain) [cytosol]

52. D-xylose transport in via proton symport
   H+ [extracellular space] + D-Xylose [extracellular space] → H+ [cytosol] + D-Xylose [cytosol]
   Genes: WP_013926938.1

53. Butanediol transport inout via proton symport
   H+ [extracellular space] + R R 2 3 Butanediol [extracellular space] → H+ [cytosol] + R R 2 3 Butanediol [cytosol]

54. R R  butanediol transport
   R R 2 3 Butanediol [cytosol] ⇌ R R 2 3 Butanediol [extracellular space]

55. Citrate transport in via Co complex
   Citrate [extracellular space] + Co2+ [extracellular space] + H+ [extracellular space] → Citrate [cytosol] + Co2+ [cytosol] + H+ [cytosol]
   Genes: WP_013926260.1

56. Cobalt (Co+2) transport via diffusion (extracellular to cytoplasm)
   Co2+ [cytosol] ⇌ Co2+ [extracellular space]
   Genes: WP_013929346.1

57. Copper transport via ABC system, EC 3.6.3.4
   ATP [cytosol] + H2O [cytosol] + Cu2+ [extracellular space] → ADP [cytosol] + Cu2+ [cytosol] + H+ [cytosol] + Phosphate [cytosol]

58. Copper export via ATPase, EC 3.6.3.4
   ATP [cytosol] + Cu2+ [cytosol] + H2O [cytosol] → ADP [cytosol] + H+ [cytosol] + Phosphate [cytosol] + Cu2+ [extracellular space]
   Genes: WP_013925937.1 or WP_013931236.1 or WP_013931247.1 or WP_013931254.1

Genes: WP_013926743.1, WP_013926938.1, WP_013931242.1, WP_013926260.1, WP_013929346.1, WP_013925937.1, WP_013931236.1, WP_013931247.1, WP_013931254.1, WP_013929712.1, WP_013929406.1, WP_013929241.1, WP_013929240.1, WP_013925879.1, WP_013926741.1, WP_013928333.1, WP_013926240.1, WP_013930610.1, WP_013931078.1, WP_013926620.1, WP_013926945.1, WP_013929588.1, WP_013926583.1, WP_013930429.1, WP_013931050.1, WP_013930158.1, WP_013927878.1, WP_013928860.1, WP_013930677.1, WP_013927203.1, WP_013930042.1, WP_013928790.1, WP_013928709.1

Subsystem: Transport